One subsystem of EMBL GEMs Streptomyces mobaraensis NBRC 13819 DSM 40847, a genome-scale metabolic model of Streptomyces mobaraensis NBRC 13819 DSM 40847: 3 reactions and 5 genes.
The model file names no subsystems; reactions are grouped by the subsystem or pathway that their identifiers have in BiGG, VMH, KEGG or MetaCyc, so a group may be only a fragment of its pathway.

reaction | equation | compartment | EC | gene rule | PMID
Acetoin dehydrogenase | Nicotinamide adenine dinucleotide + R Acetoin => H+ + Nicotinamide adenine dinucleotide - reduced + Diacetyl | cytosol | 1.1.1.303 | WP_004945538.1 | -
Acetoin dehydrogenase | Nicotinamide adenine dinucleotide phosphate + R Acetoin => H+ + Nicotinamide adenine dinucleotide phosphate - reduced + Diacetyl | cytosol | - | WP_004945538.1 | -
HCO3 equilibration reaction | CO2 + H2O <=> H+ + Bicarbonate | cytosol | 4.2.1.1 | WP_004939741.1 or WP_004939886.1 or WP_004950986.1 or WP_004953138.1 (can also be spontaneous) | -

Genes: WP_004945538.1, WP_004939741.1, WP_004939886.1, WP_004950986.1, WP_004953138.1

Subsystem: Butanoate metabolism